Organism: Mus musculus (translated from human by orthology)
Modification: phosphorylation
Evidence: text mining, prediction, high-throughput screens or automatic expansion of pathway diagrams; not curated as such by hand; the effect may be indirect

Proteins and sites reported downstream:
- Cbl: Tyr737 [PhosphoNetworks]
- Cttn: Tyr421 [PhosphoNetworks]; Tyr433 [PhosphoNetworks]
- Pparg: Ser82 [REACH; PMID 27341689]; Ser112 [REACH; PMID 27341689]
- Prkcd: Tyr64 [PhosphoNetworks]
- Ret: Tyr901 [PhosphoNetworks]; Tyr906 [PhosphoNetworks]
- Runx2: Ser294 [REACH; PMID 27341689]; Ser301 [REACH; PMID 27341689]; Ser312 [REACH; PMID 27341689]; Ser319 [REACH; PMID 27341689]; Ser380 [REACH; PMID 27341689]; Ser398 [REACH; PMID 27341689]
- Src: Tyr418 [REACH; PMID 21288331]; Tyr424 [REACH; PMID 21288331]

Upstream protein: Ddr2
Protein name: Discoidin domain-containing receptor 2